Lysosome - Agrobacterium rubi
KEGG pathway arui04142
Organism: Agrobacterium rubi (Prokaryotes > Bacteria > Alphaproteobacteria > Agrobacterium)
Derived from the reference map by orthology, which does not show that the pathway is active here.
Class: Cellular Processes > Transport and catabolism

## Genes
* G6M88_18900: beta-N-acetylhexosaminidase [K12373; EC 3.2.1.52]
* G6M88_00380: glycoside hydrolase family 2 protein [K01192; EC 3.2.1.25]
